Organism: Vogesella XCS3, genome GCF_020616155.1 (Betaproteobacteria); 9 of 9 orthologous groups of one pathway present.

- LpxA, Acyl-[acyl carrier protein]--UDP-N-acetylglucosamine O-acyltransferase (COG1043; EC 2.3.1.129): LCH97_RS04015 (WP_227303515.1, 258 aa)
  a (3R)-hydroxyacyl-[ACP] + UDP-N-acetyl-alpha-D-glucosamine = a UDP-3-O-[(3R)-3-hydroxyacyl]-N-acetyl-alpha-D-glucosamine + holo-[ACP]
- LpxC, UDP-3-O-acyl-N-acetylglucosamine deacetylase (COG0774; EC 3.5.1.108): LCH97_RS11230 (WP_227305325.1, 303 aa)
  a UDP-3-O-[(3R)-3-hydroxyacyl]-N-acetyl-alpha-D-glucosamine + H2O = a UDP-3-O-[(3R)-3-hydroxyacyl]-alpha-D-glucosamine + acetate
- LpxD, UDP-3-O-[3-hydroxymyristoyl] glucosamine N-acyltransferase (COG1044; EC 2.3.1.191): LCH97_RS04025 (WP_227303517.1, 347 aa)
  a UDP-3-O-[(3R)-3-hydroxyacyl]-alpha-D-glucosamine + a (3R)-hydroxyacyl-[ACP] = a UDP-2-N,3-O-bis[(3R)-3-hydroxyacyl]-alpha-D-glucosamine + holo-[ACP] + H(+)
- LpxB, Lipid A disaccharide synthetase (COG0763; EC 2.4.1.182): LCH97_RS04010 (WP_227303514.1, 389 aa)
  a lipid X + a UDP-2-N,3-O-bis[(3R)-3-hydroxyacyl]-alpha-D-glucosamine = a lipid A disaccharide + UDP + H(+)
- LpxK, Tetraacyldisaccharide-1-P 4'-kinase (Lipid A 4'-kinase) (COG1663; EC 2.7.1.130): LCH97_RS08640 (WP_227305140.1, 338 aa)
  a lipid A disaccharide + ATP = a lipid IVA + ADP + H(+)
- KdsA, 3-deoxy-D-manno-octulosonic acid (KDO) 8-phosphate synthase (COG2877; EC 2.5.1.55): LCH97_RS08195 (WP_017506991.1, 283 aa)
  D-arabinose 5-phosphate + phosphoenolpyruvate + H2O = 3-deoxy-alpha-D-manno-2-octulosonate-8-phosphate + phosphate
- KdsB, CMP-2-keto-3-deoxyoctulosonic acid synthetase (COG1212; EC 2.7.7.38): LCH97_RS08630 (WP_227305137.1, 256 aa)
  3-deoxy-alpha-D-manno-oct-2-ulosonate + CTP = CMP-3-deoxy-beta-D-manno-octulosonate + diphosphate
- KdtA, 3-deoxy-D-manno-octulosonic-acid transferase (COG1519; EC 2.4.99.12;EC 2.4.99.13): LCH97_RS12570 (WP_227301985.1, 415 aa)
  a lipid IVA + CMP-3-deoxy-beta-D-manno-octulosonate = an alpha-Kdo-(2->6)-lipid IVA + CMP + H(+); an alpha-Kdo-(2->6)-lipid IVA + CMP-3-deoxy-beta-D-manno-octulosonate = an alpha-Kdo-(2->4)-alpha-Kdo-(2->6)-lipid IVA + CMP + H(+)
- LpxP, Palmitoleoyl-ACP: Kdo2-lipid-IV acyltransferase (COG1560; EC 2.3.1.242): LCH97_RS15515 (WP_227302466.1, 288 aa), LCH97_RS15520 (WP_227302467.1, 293 aa)
  (9Z)-hexadecenoyl-[ACP] + alpha-Kdo-(2->4)-alpha-Kdo-(2->6)-lipid IVA (E. coli) = (9Z)-hexadecenoyl-(Kdo)2-lipid IVA (E. coli) + holo-[ACP]

Pathway or system: Lipid A biosynthesis.
